Exchange/demand reaction in Moraxella canis CCUG 8415A 8415T1
Subsystem of AGORA2 Moraxella canis CCUG 8415A 8415T1, a genome-scale metabolic model of Moraxella canis CCUG 8415A 8415T1, version 2.01. It holds 89 reactions and 107 genes.
Reactions are grouped by the subsystem they have in other AGORA2 strains.

- ATP + H2O → ADP + H+ + phosphate in the cytoplasm. Demand for ATP, Cytosolic, no gene assigned.
- → DNA replication in the cytoplasm. DNA replication, encoded by B0180_RS04330 and B0180_RS05055 and B0180_RS09375 and B0180_RS01765 and B0180_RS07350 and B0180_RS06620 and B0180_RS06045 and unknown genes and (B0180_RS07570 or B0180_RS05535) and B0180_RS07585 and B0180_RS05900 and unknown gene and (B0180_RS06040 or B0180_RS00515) and B0180_RS09255 and B0180_RS03110 and unknown gene and B0180_RS09415 and B0180_RS03715 and unknown gene and B0180_RS06055 and B0180_RS06480 and B0180_RS06625.
- → Protein biosynthesis in the cytoplasm. Protein biosynthesis, encoded by B0180_RS08715 and B0180_RS02840 and B0180_RS08585 and B0180_RS05730 and B0180_RS05420 and B0180_RS07355 and B0180_RS08525 and B0180_RS08595 and B0180_RS03950 and B0180_RS00530 and B0180_RS08655 and B0180_RS08340 and B0180_RS04450 and B0180_RS09610 and B0180_RS01540 and B0180_RS09165 and B0180_RS08640 and B0180_RS08410 and B0180_RS08625 and B0180_RS08630 and B0180_RS00775 and B0180_RS09175 and B0180_RS02835 and B0180_RS07915 and B0180_RS08240 and B0180_RS03955 and B0180_RS08650 and B0180_RS03230 and B0180_RS04480 and B0180_RS00480 and B0180_RS03225 and B0180_RS08590 and B0180_RS04475 and B0180_RS08580 and B0180_RS03120 and B0180_RS04465 and B0180_RS08565 and B0180_RS00475 and unknown gene and B0180_RS08615 and B0180_RS09170 and B0180_RS04460 and B0180_RS08610 and B0180_RS00535 and B0180_RS08685 and B0180_RS08570 and B0180_RS06630 and B0180_RS08670 and B0180_RS08535 and B0180_RS08575 and B0180_RS03750 and B0180_RS07595 and B0180_RS09135 and B0180_RS00880 and B0180_RS06035 and B0180_RS08695 and B0180_RS08675 and (B0180_RS00440 or B0180_RS02070) and B0180_RS08250 and B0180_RS09260 and B0180_RS00665 and B0180_RS01555 and B0180_RS08660 and B0180_RS03675 and B0180_RS03235 and unknown gene and B0180_RS08545 and B0180_RS05995 and B0180_RS08560 and B0180_RS08680 and B0180_RS02595 and B0180_RS08620 and B0180_RS08605 and B0180_RS08645 and B0180_RS02590 and B0180_RS08635 and B0180_RS08600.
- → RNA transcription in the cytoplasm. RNA transcription, encoded by B0180_RS05695 and B0180_RS07240 and B0180_RS00075 and unknown gene and B0180_RS01100 and B0180_RS09180 and B0180_RS06030 and B0180_RS09185 and B0180_RS09505 and B0180_RS06750 and B0180_RS08690 and B0180_RS01545 and unknown gene.
Boundary reactions, cytoplasm, leaves the system: 4-Hydroxy-benzyl alcohol; 5-deoxyribose.
Boundary reactions, extracellular, both ways: meso-2,6-Diaminoheptanedioate; 2-Hydroxyphenylacetate; Acetate; Acetoacetate; 2-Oxoglutarate; L-alanine; L-alanyl-L-aspartate; L-alanyl-L-glutamine; L-alanyl-L-glutamate; L-alanylglycine; L-alanyl-L-histidine; L-alanyl-L-leucine; L-alanyl-L-threonine; L-arginine; Arsenobetaine; L-asparagine; L-aspartate; Butyrate; calcium(2+); Cadmium; L-cysteinylglycine; Choline; Citrate; Chloride; Carbon dioxide; Co2+; Cu2+; Fe2+; Fe3+; Folate; glycolaldehyde; L-glutamate; Glycyl-L-asparagine; Glycyl-L-aspartate; glycine betaine; Gly-Cys; Glycyl-L-glutamine; Glycyl-L-glutamate; Glycylleucine; Glycyl-L-methionine; Glycylphenylalanine; Glycylproline; Glycyl-L-tyrosine; proton; Water; Hg2+; L-histidine; potassium; L-lactate; L-leucine; L-malate; D-Methionine; L-methionine; L-methionyl-L-alanine; L-methionine-R-sulfoxide; L-Methionine Sulfoxide; magnesium; Mn2+; Menaquinone 7; Sodium; Ammonium; NMN; Nitrite; Nitrate; O2; oxalate(2-); Lead; L-phenylalanine; Protoheme; hydrogenphosphate; Diphosphate; L-proline; Riboflavin; L-serine; sulfate; Spermidine; Succinate; thiosulfate(2-); L-tyrosine; uracil; Zinc.
Boundary reactions, cytoplasm, both ways: Produced biomass; Peptidoglycan polymer (n-1 subunits).

Genes: B0180_RS04330, B0180_RS05055, B0180_RS09375, B0180_RS01765, B0180_RS07350, B0180_RS06620, B0180_RS06045, B0180_RS07570, B0180_RS05535, B0180_RS07585, B0180_RS05900, B0180_RS06040, B0180_RS00515, B0180_RS09255, B0180_RS03110, B0180_RS09415, B0180_RS03715, B0180_RS06055, B0180_RS06480, B0180_RS06625, B0180_RS08715, B0180_RS02840, B0180_RS08585, B0180_RS05730, B0180_RS05420, B0180_RS07355, B0180_RS08525, B0180_RS08595, B0180_RS03950, B0180_RS00530, B0180_RS08655, B0180_RS08340, B0180_RS04450, B0180_RS09610, B0180_RS01540, B0180_RS09165, B0180_RS08640, B0180_RS08410, B0180_RS08625, B0180_RS08630, B0180_RS00775, B0180_RS09175, B0180_RS02835, B0180_RS07915, B0180_RS08240, B0180_RS03955, B0180_RS08650, B0180_RS03230, B0180_RS04480, B0180_RS00480, B0180_RS03225, B0180_RS08590, B0180_RS04475, B0180_RS08580, B0180_RS03120, B0180_RS04465, B0180_RS08565, B0180_RS00475, B0180_RS08615, B0180_RS09170, B0180_RS04460, B0180_RS08610, B0180_RS00535, B0180_RS08685, B0180_RS08570, B0180_RS06630, B0180_RS08670, B0180_RS08535, B0180_RS08575, B0180_RS03750, B0180_RS07595, B0180_RS09135, B0180_RS00880, B0180_RS06035, B0180_RS08695, B0180_RS08675, B0180_RS00440, B0180_RS02070, B0180_RS08250, B0180_RS09260, B0180_RS00665, B0180_RS01555, B0180_RS08660, B0180_RS03675, B0180_RS03235, B0180_RS08545, B0180_RS05995, B0180_RS08560, B0180_RS08680, B0180_RS02595, B0180_RS08620, B0180_RS08605, B0180_RS08645, B0180_RS02590, B0180_RS08635, B0180_RS08600, B0180_RS05695, B0180_RS07240, B0180_RS00075, B0180_RS01100, B0180_RS09180, B0180_RS06030, B0180_RS09185, B0180_RS09505, B0180_RS06750, B0180_RS08690, B0180_RS01545